Jeotgalibaca dankookensis EX-07
===============================

Carbohydrate-active enzymes of this genome, by CAZy family (locus or protein name [GenBank protein]).
Taxonomy ID: 708126
Lineage: cellular organisms; Bacteria; Bacillati; Bacillota; Bacilli; Lactobacillales; Carnobacteriaceae; Jeotgalibaca
Glycoside Hydrolases (GH) in 26 proteins; GlycosylTransferases (GT) in 28 proteins; Carbohydrate Esterases (CE) in 2 proteins; Carbohydrate-Binding Modules (CBM) in 6 proteins

GH1 (2): BW727_101623 (GmuD) [AQS53989.1]; BW727_100384 (BglH) [AQS52777.1]
GH2 (1): BW727_101016 (EbgA) [AQS53386.1]
GH13 (5): BW727_100291 (MalL) [AQS52699.1]; BW727_101789 (AmyS) [AQS54143.1]; BW727_100292 (Glge1) [AQS52700.1]; BW727_101896 (TreA) [AQS54220.1]; BW727_100285 (AmyX) [AQS52693.1]
GH20 (2): BW727_101632 [AQS53998.1]; BW727_101631 [AQS53997.1]
GH29 (1): BW727_101629 [AQS53995.1]
GH33 (1): BW727_101017 (Nana_1) [AQS53387.1]
GH36 (1): BW727_100223 (RafA) [AQS52631.1]
GH38 (1): BW727_101634 (MngB) [AQS54000.1]
GH65 (1): BW727_100293 (MalP) [AQS52701.1]
GH73 (3): BW727_100056 (Lytg_1) [AQS52466.1]; BW727_100122 [AQS52532.1]; BW727_100264 (Lytg_2) [AQS52672.1]
GH73+CBM50+CBM50+CBM50+CBM50 (1): BW727_100957 [AQS53349.1]
GH92 (1): BW727_101637 [AQS54003.1]
GH112 (1): BW727_101347 (LnpA) [AQS53714.1]
GH125 (1): BW727_101635 [AQS54001.1]
GH166 (2): BW727_101557 (fragment) [AQS53924.1]; BW727_101558 (fragment) [AQS53925.1]
GH170 (1): BW727_101171 [AQS53538.1]
GT1 (1): BW727_101970 (TylcV) [AQS54294.1]
GT2 (11): BW727_100235 (Epsj_1) [AQS52643.1]; BW727_100256 (Epsj_3) [AQS52664.1]; BW727_102017 (CrtQ) [AQS54331.1]; BW727_101209 [AQS53576.1]; BW727_100006 (IcaA) [AQS52416.1]; BW727_100261 [AQS52669.1]; BW727_100269 (Ppm1) [AQS52677.1]; BW727_101210 (BcsA) [AQS53577.1]; BW727_100268 (CsbB) [AQS52676.1]; BW727_100236 (Epsj_2) [AQS52644.1]; BW727_102083 (TuaG) [AQS54397.1]
GT4 (6): BW727_100859 (DgS) [AQS53252.1]; BW727_100234 (PglH) [AQS52642.1]; BW727_100252 (Epsf_1) [AQS52660.1]; BW727_100233 (EpsD) [AQS52641.1]; BW727_101969 (MshA) [AQS54293.1]; BW727_100861 [AQS53254.1]
GT5 (1): BW727_101120 (GlgA) [AQS53488.1]
GT28 (1): BW727_100443 (MurG) [AQS52836.1]
GT35 (1): BW727_101119 (GlgP) [AQS53487.1]
GT51 (3): BW727_100672 (PonA) [AQS53065.1]; BW727_100321 (PbpF) [AQS52714.1]; BW727_100928 (PbpG) [AQS53320.1]
GT119 (2): BW727_100514 (FtsW) [AQS52907.1]; BW727_101033 (RodA) [AQS53403.1]
GT121 (1): BW727_100254 (TuaE) [AQS52662.1]
GTnc (1): BW727_100253 [AQS52661.1]
CE4+CBM50+CBM50+CBM50 (1): BW727_100955 (PdaA) [AQS53347.1]
CE9 (1): BW727_100216 (NagA) [AQS52625.1]
CBM48+GH13 (1): BW727_101123 (GlgB) [AQS53491.1]
CBM50 (3): BW727_101313 (Yoch_2) [AQS53680.1]; BW727_100653 [AQS53046.1]; BW727_100274 (LytA) [AQS52682.1]